# Peroxisome - Marinicellulosiphila megalodicopiae
KEGG pathway mmeg04146
Organism: Marinicellulosiphila megalodicopiae (Prokaryotes > Bacteria > other Gammaproteobacteria > Marinicellulosiphila)
Derived from the reference map by orthology, which does not show that the pathway is active here.
Only part of this genome's gene assignments is listed here.
Class: Cellular Processes > Transport and catabolism

Peroxisomes are essential organelles that play a key role in redox signalling and lipid homeostasis. They contribute to many crucial metabolic processes such as fatty acid oxidation, biosynthesis of ether lipids and free radical detoxification. The biogenesis of peroxisomes starts with the early peroxins PEX3, PEX16 and PEX19 and proceeds via several steps. The import of membrane proteins into peroxisomes needs PEX19 for recognition, targeting and insertion via docking at PEX3. Matrix proteins in the cytosol are recognized by peroxisomal targeting signals (PTS) and transported to the docking complex at the peroxisomal membrane. Peroxisomes' deficiencies lead to severe and often fatal inherited peroxisomal disorders (PD). PDs are usually classified in two groups. The first group is disorders of peroxisome biogenesis which include Zellweger syndrome, and the second group is single peroxisomal enzyme deficiencies.

## Genes
- TYM08_P1399: isocitrate dehydrogenase [K00031; EC 1.1.1.42]
